Organism: Asparagus officinalis
Source: MapMan bin assignment (PLAZA 5.0)

Genes assigned to this bin (1):
- evm.TU.AsparagusV1_05.1665.V1.1

MapMan bin: Cell cycle organisation > DNA replication > elongation > DNA-tracking platform > PCNA sliding clamp loader complex > component RFC1
Identifier: 13.2.3.4.2.1
Parent bin: Cell cycle organisation > DNA replication > elongation > DNA-tracking platform > PCNA sliding clamp loader complex
